EMBL GEMs Roseospirillum parvum 930I: Glycolysis / Gluconeogenesis
Organism: Roseospirillum parvum 930I
21 reactions and 24 genes.
The model file names no subsystems; reactions are grouped by the subsystem or pathway that their identifiers have in BiGG, VMH, KEGG or MetaCyc, so a group may be only a fragment of its pathway.

reaction | equation | compartment | EC | gene rule | PMID
ENO: Enolase | D-Glycerate 2-phosphate <-> H2O + Phosphoenolpyruvate | cytosol | 4.2.1.11 | WP_092618962.1 | -
PYK: Pyruvate kinase | ADP + H+ + Phosphoenolpyruvate -> ATP + Pyruvate | cytosol | 2.7.1.40 | WP_092617016.1 or WP_092618803.1 | -
POR_syn: Pyruvate-ferredoxin oxidoreductase | CoA + Pyruvate + 2 Oxidized ferredoxin -> Acetyl-CoA + CO2 + H+ + 2 Reduced ferredoxin | cytosol | 1.2.7.1, 1.2.7.11 | WP_092618324.1 | -
HEX1: Hexokinase (D-glucose:ATP) | ATP + D-Glucose -> ADP + D-Glucose 6-phosphate + H+ | cytosol | 2.7.1.2 | WP_092615776.1 | -
PGI: Glucose-6-phosphate isomerase | D-Glucose 6-phosphate <-> D-Fructose 6-phosphate | cytosol | 5.3.1.9 | WP_092620932.1 | -
PFK: Phosphofructokinase | ATP + D-Fructose 6-phosphate -> ADP + D-Fructose 1,6-bisphosphate + H+ | cytosol | 2.7.1.11 | WP_092614785.1 | -
FBA: Fructose-bisphosphate aldolase | D-Fructose 1,6-bisphosphate <-> Dihydroxyacetone phosphate + Glyceraldehyde 3-phosphate | cytosol | 4.1.2.13 | WP_092614501.1 | -
TPI: Triose-phosphate isomerase | Dihydroxyacetone phosphate <-> Glyceraldehyde 3-phosphate | cytosol | 5.3.1.1 | WP_092618953.1 or WP_092620044.1 | -
GAPD: Glyceraldehyde-3-phosphate dehydrogenase | Glyceraldehyde 3-phosphate + NAD+ + Phosphate <-> 3-Phospho-D-glyceroyl phosphate + H+ + NADH | cytosol | 1.2.1.59 | WP_092620041.1 | -
GAPDi_nadp: Glyceraldehyde-3-phosphate dehydrogenase (NAD(P)+) (phosphorylating) | 3-Phospho-D-glyceroyl phosphate + H+ + NADPH -> Glyceraldehyde 3-phosphate + NADP+ + Phosphate | cytosol | 1.2.1.59 | WP_092620041.1 | -
PGK: Phosphoglycerate kinase | 3-Phospho-D-glycerate + ATP <-> 3-Phospho-D-glyceroyl phosphate + ADP | cytosol | 2.7.2.3 | WP_092620044.1 | -
FBP: Fructose-bisphosphatase | D-Fructose 1,6-bisphosphate + H2O -> D-Fructose 6-phosphate + Phosphate | cytosol | 3.1.3.11 | WP_092614492.1 or WP_092617078.1 or WP_092618634.1 | -
PFK_ppi: Phosphofructokinase (ppi-dependent | D-Fructose 6-phosphate + Diphosphate -> D-Fructose 1,6-bisphosphate + H+ + Phosphate | cytosol | 2.7.1.90 | WP_092618650.1 | -
PEPCK_re: PEPCK re | GTP + Oxaloacetate -> CO2 + GDP + Phosphoenolpyruvate | cytosol | 4.1.1.32 | WP_092621737.1 | -
PGM: Phosphoglycerate mutase | D-Glycerate 2-phosphate <-> 3-Phospho-D-glycerate | cytosol | 5.4.2.12 | WP_092613957.1 or WP_092616797.1 | -
GLBRAN2: 1,4-alpha-glucan branching enzyme (glycogen -> bglycogen) | Glycogen -> Branching glycogen | cytosol | 2.4.1.18 | WP_092616266.1 | -
GLCP2: Glycogen phosphorylase | Branching glycogen + Phosphate -> D-Glucose 1-phosphate | cytosol | 2.4.1.1 | WP_092615093.1 | -
GLGC: Glucose-1-phosphate adenylyltransferase | ATP + D-Glucose 1-phosphate + H+ -> ADPglucose + Diphosphate | cytosol | 2.7.7.27 | WP_092615097.1 or WP_092617799.1 | -
GLCS1: Glycogen synthase (ADPGlc) | ADPglucose -> ADP + Glycogen + H+ | cytosol | 2.4.1.21 | WP_092615095.1 | -
GLCP: Glycogen phosphorylase | Glycogen + Phosphate -> D-Glucose 1-phosphate | cytosol | - | WP_092615093.1 or WP_092616266.1 | -
GLDBRAN2: Glycogen debranching enzyme (bglycogen -> glycogen) | Branching glycogen -> Glycogen | cytosol | 2.4.1.18 | WP_092614023.1 | -

Genes: WP_092618962.1, WP_092614501.1, WP_092614492.1, WP_092617078.1, WP_092618634.1, WP_092620041.1, WP_092616266.1, WP_092615093.1, WP_092615095.1, WP_092614023.1, WP_092615097.1, WP_092617799.1, WP_092615776.1, WP_092621737.1, WP_092614785.1, WP_092618650.1, WP_092620932.1, WP_092620044.1, WP_092613957.1, WP_092616797.1, WP_092618324.1, WP_092617016.1, WP_092618803.1, WP_092618953.1